A KEGG organism pathway
Organism: Prevotella heparinolytica (Prokaryotes > Bacteria > Bacteroidota > Bacteroides)
Derived from the reference map by orthology, which does not show that the pathway is active here.

Genes
* C3V43_00815: 30S ribosomal protein S1 [K02945]
* rpsB (C3V43_14345): 30S ribosomal protein S2 [K02967]
* C3V43_06345: 30S ribosomal protein S3 [K02982]
* C3V43_06240: 30S ribosomal protein S4 [K02986]
* C3V43_06290: 30S ribosomal protein S5 [K02988]
* C3V43_00230: 30S ribosomal protein S6 [K02990]
* C3V43_06390: 30S ribosomal protein S7 [K02992]
* C3V43_06305: 30S ribosomal protein S8 [K02994]
* C3V43_14340: 30S ribosomal protein S9 [K02996]
* C3V43_06380: 30S ribosomal protein S10 [K02946]
* C3V43_06245: 30S ribosomal protein S11 [K02948]
* C3V43_06395: 30S ribosomal protein S12 [K02950]
* C3V43_06250: 30S ribosomal protein S13 [K02952]
* C3V43_06310: 30S ribosomal protein S14 [K02954]
* C3V43_09420: 30S ribosomal protein S15 [K02956]
* C3V43_02600: 30S ribosomal protein S16 [K02959]
* C3V43_06330: 30S ribosomal protein S17 [K02961]
* rpsR (C3V43_00225): 30S ribosomal protein S18 [K02963]
* C3V43_06355: 30S ribosomal protein S19 [K02965]
* C3V43_10545: 30S ribosomal protein S20 [K02968]
* C3V43_06480: 30S ribosomal protein S21 [K02970]
* C3V43_06425: 50S ribosomal protein L1 [K02863]
* C3V43_06360: 50S ribosomal protein L2 [K02886]
* C3V43_06375: 50S ribosomal protein L3 [K02906]
* C3V43_06370: 50S ribosomal protein L4 [K02926]
* C3V43_06315: 50S ribosomal protein L5 [K02931]
* C3V43_06300: 50S ribosomal protein L6 [K02933]
* C3V43_06415: 50S ribosomal protein L7/L12 [K02935]
* C3V43_00220: 50S ribosomal protein L9 [K02939]
* C3V43_06420: 50S ribosomal protein L10 [K02864]
* rplK (C3V43_06430): 50S ribosomal protein L11 [K02867]
* C3V43_14335: 50S ribosomal protein L13 [K02871]
* C3V43_06325: 50S ribosomal protein L14 [K02874]
* C3V43_06280: 50S ribosomal protein L15 [K02876]
* C3V43_06340: 50S ribosomal protein L16 [K02878]
* C3V43_06230: 50S ribosomal protein L17 [K02879]
* C3V43_06295: 50S ribosomal protein L18 [K02881]
* C3V43_14455: 50S ribosomal protein L19 [K02884]
* C3V43_02135: 50S ribosomal protein L20 [K02887]
* rplU (C3V43_05305): 50S ribosomal protein L21 [K02888]
* C3V43_06350: 50S ribosomal protein L22 [K02890]
* C3V43_06365: 50S ribosomal protein L23 [K02892]
* C3V43_06320: 50S ribosomal protein L24 [K02895]
* C3V43_02290: 50S ribosomal protein L25 [K02897]
* C3V43_05300: 50S ribosomal protein L27 [K02899]
* C3V43_04505: 50S ribosomal protein L28 [K02902]
* C3V43_06335: 50S ribosomal protein L29 [K02904]
* rpmD (C3V43_06285): 50S ribosomal protein L30 [K02907]
* C3V43_01345: 50S ribosomal protein L31 [K02909]
* rpmF (C3V43_14230): 50S ribosomal protein L32 [K02911]
* rpmG (C3V43_04500): 50S ribosomal protein L33 [K02913]
* C3V43_07330: 50S ribosomal protein L34 [K02914]
* C3V43_02130: 50S ribosomal protein L35 [K02916]
* C3V43_06255: 50S ribosomal protein L36 [K02919]
* C3V43_00030: 16S ribosomal RNA [K01977]
* C3V43_00045: 23S ribosomal RNA [K01980]
* rrf (C3V43_00050): 5S ribosomal RNA [K01985]

Name of this pathway: Ribosome - Prevotella heparinolytica
KEGG pathway bhf03010
Class: Genetic Information Processing > Translation
